# Protein homeostasis > proteolysis > serine-type peptidase activities > mitochondrion Clp-type protease complex > chaperone component ClpX

Organism: Oryza brachyantha
Source: MapMan bin assignment (PLAZA 5.0)

Genes assigned to this bin (4):
- LOC102701774 (CLP protease regulatory subunit CLPX1, mitochondrial)
- OB02G21570
- OB02G28510
- OB05G31420

Identifier: 19.4.2.8.2
Parent bin: Protein homeostasis > proteolysis > serine-type peptidase activities > mitochondrion Clp-type protease complex
